Organism: Musa acuminata
Source: BananaCyc enzyme list, placed on PMN pathways by enzyme name (computationally predicted pathway/genome database)

Reaction steps:
1. a 1,2-diacyl-sn-glycerol 3-diphosphate + H2O => a phosphatidate + phosphate + H+ (EC 3.6.1.75)
   enzyme: diacylglycerol pyrophosphate phosphatase, encoded by MA05_G09710, MA06_G03080, MA06_G03100, MA02_G24430, MA03_G01340, MA04_G25200
   follows step 5
2. a 1-phosphatidyl-1D-myo-inositol 4,5-bisphosphate + H2O => a 1,2-diacyl-sn-glycerol + D-myo-inositol (1,4,5)-trisphosphate + H+ (EC 3.1.4.11)
   enzyme: 1-phosphatidylinositol-4,5-bisphosphate phosphodiesterase, encoded by MA10_G22930, MA10_G22940, MA05_G30620, MA01_G22520, MA07_G18990, MA02_G20790, MA05_G08150
3. ATP + a 1,2-diacyl-sn-glycerol => H+ + a phosphatidate + ADP (EC 2.7.1.107)
   enzyme: diacylglycerol kinase, encoded by MA10_G23640, MA11_G02830, MA11_G04220, MA05_G28700, MA06_G05490, MA11_G24320, MA06_G18140, MA01_G19000, MA01_G19010, MA07_G16050, MA02_G22740, MA03_G02590, MA09_G18800, MA09_G19450
4. a phosphatidylcholine + H2O => a phosphatidate + choline + H+ (EC 3.1.4.4)
   enzyme: phosphatidylcholine cholineesterase, encoded by MA10_G23910, MA05_G22560, MA10_G26890, MA10_G26900, MA11_G01110, MA11_G05120, MA11_G05140, MA01_G08090, MA01_G08380, MA02_G01740, MA06_G37750, MA07_G09990, MA02_G06990, MA07_G18780, MA07_G18790, MA07_G24920, MA08_G11770, MA04_G31450, MA09_G15830, MA09_G21060, MA09_G21070, MA01_G02670
5. a phosphatidate + ATP <=> a 1,2-diacyl-sn-glycerol 3-diphosphate + ADP (EC 2.7.4)
   no enzyme is linked to this step in the database
   follows step 1, 3

Genes (49): MA05_G09710, MA06_G03080, MA06_G03100, MA02_G24430, MA03_G01340, MA04_G25200, MA10_G22930, MA10_G22940, MA05_G30620, MA01_G22520, MA07_G18990, MA02_G20790, MA05_G08150, MA10_G23640, MA11_G02830, MA11_G04220, MA05_G28700, MA06_G05490, MA11_G24320, MA06_G18140, MA01_G19000, MA01_G19010, MA07_G16050, MA02_G22740, MA03_G02590, MA09_G18800, MA09_G19450, MA10_G23910, MA05_G22560, MA10_G26890, MA10_G26900, MA11_G01110, MA11_G05120, MA11_G05140, MA01_G08090, MA01_G08380, MA02_G01740, MA06_G37750, MA07_G09990, MA02_G06990, MA07_G18780, MA07_G18790, MA07_G24920, MA08_G11770, MA04_G31450, MA09_G15830, MA09_G21060, MA09_G21070, MA01_G02670

Pathway name: phosphatidate metabolism, as a signaling molecule

Identifier: PWY-7039
Synonyms: PA metabolism
Pathway class: Phospholipid Biosynthesis
Evidence in the reference record: computational

Summary (from the reference record of this pathway):
Phosphatidate (PA) is an intermediate in structural lipid biosynthesis (see phospholipid biosynthesis II and triacylglycerol biosynthesis). PA has also emerged as an important second messenger in plants as it was known for animals. In plants, PA is rapidly and transiently generated in response to a number of biotic (pathogens) and abiotic (such as cold and salt stress) stimulates (reviewed in [PMID 16023886]). Using a so-called differential labeling method, it was shown that there are two pathways, the phospholipase C and diacylglycerol kinase pathway (PLC pathway), and the phospholipase D pathway (PLD pathway), that generate PA as a signaling molecule in response to environmental signals (reviewed in [PMID 19394438]). In the PLC pathway, phosphatidylinositol-4,5-bisphosphate, derived from phosphatidylinositol, is converted to diacylglycerol which is rapidly phosphorylated to PA. In the PLD pathway, PA is directly formed from structural lipid phosphatidylcholine. The two pathways are differentially activated in response to different stimulates [PMID 16023886]. Once formed, PA can be further converted to diacylglycerol pyrophosphate (DGPP) by PA kinase (reviewed in [PMID 16469533]). This is a possible mechanism in PA attenuation. Interestingly, mammals do not seem to have PA kinase activity.
